Organism: Saccharum spontaneum
Source: MapMan bin assignment (PLAZA 5.0)

Genes assigned to this bin (18):
Sspon.01G0026740-1A, Sspon.01G0026740-2B, Sspon.01G0026740-3C, Sspon.02G0039360-2C, Sspon.04G0008460-1A, Sspon.04G0008460-2B, Sspon.04G0010360-1A, Sspon.04G0010360-4D, Sspon.05G0011420-2P, Sspon.05G0011420-4D, Sspon.06G0005560-1A, Sspon.06G0005560-2D, Sspon.06G0009310-1A, Sspon.06G0009310-1P, Sspon.06G0009310-2B, Sspon.06G0009310-2P, Sspon.06G0021500-1B, Sspon.06G0030150-1C

MapMan bin: Chromatin organisation > post-translational histone modification > histone lysine methylation > class-II histone methyltransferase (ASH)
Identifier: 12.3.3.3
Parent bin: Chromatin organisation > post-translational histone modification > histone lysine methylation
